RNA biosynthesis > RNA polymerase II-dependent transcription > transcription co-activation > TFIId complex > component SPT3/TAF13
Calamus simplicifolius, MapMan bin assignment (PLAZA 5.0)

Identifier: 15.3.4.2.8
Parent bin: RNA biosynthesis > RNA polymerase II-dependent transcription > transcription co-activation > TFIId complex

Genes assigned to this bin (6):
CALSI_Maker00008051, CALSI_Maker00032964, CALSI_Maker00032968, CALSI_Maker00037994, CALSI_Maker00048601, CALSI_Maker00048616
